A KEGG organism pathway
Organism: Hydrogenophaga taeniospiralis (Prokaryotes > Bacteria > Betaproteobacteria > Hydrogenophaga)
The steps and any description are KEGG's general ones. This genome's genes are matched to them by orthology.

[Reaction sequence 1 (genes listed for only part of it)]
1) 5-Phospho-alpha-D-ribose 1-diphosphate <=> 1-(5-Phospho-D-ribosyl)-ATP. 1-(5-Phospho-D-ribosyl)-ATP + Diphosphate <=> ATP + 5-Phospho-alpha-D-ribose 1-diphosphate (R01071, EC 2.4.2.17). Catalysed by ATP phosphoribosyltransferase: KI616_06425; ATP phosphoribosyltransferase regulatory subunit: KI616_11610.
2) 1-(5-Phospho-D-ribosyl)-ATP => Phosphoribosyl-AMP. 1-(5-Phospho-D-ribosyl)-ATP + H2O <=> Phosphoribosyl-AMP + Diphosphate (R04035, EC 3.6.1.31). Catalysed by phosphoribosyl-ATP pyrophosphohydrolase: KI616_06470.
3) Phosphoribosyl-AMP => 5-(5-Phospho-D-ribosylaminoformimino)-1-(5-phosphoribosyl)-imidazole-4-carboxamide. Phosphoribosyl-AMP + H2O <=> 5-(5-Phospho-D-ribosylaminoformimino)-1-(5-phosphoribosyl)-imidazole-4-carboxamide (R04037, EC 3.5.4.19). Catalysed by phosphoribosyl-AMP cyclohydrolase: hisI (KI616_06465).
4) 5-(5-Phospho-D-ribosylaminoformimino)-1-(5-phosphoribosyl)-imidazole-4-carboxamide <=> N-(5'-Phospho-D-1'-ribulosylformimino)-5-amino-1-(5''-phospho-D-ribosyl)-4-imidazolecarboxamide (R04640, EC 5.3.1.16). Catalysed by phosphoribosylformimino-5-aminoimidazole carboxamide ribotide isomerase: hisA (KI616_06450).
5) N-(5'-Phospho-D-1'-ribulosylformimino)-5-amino-1-(5''-phospho-D-ribosyl)-4-imidazolecarboxamide => D-erythro-1-(Imidazol-4-yl)glycerol 3-phosphate. N-(5'-Phospho-D-1'-ribulosylformimino)-5-amino-1-(5''-phospho-D-ribosyl)-4-imidazolecarboxamide + L-Glutamine <=> D-erythro-1-(Imidazol-4-yl)glycerol 3-phosphate + 1-(5'-Phosphoribosyl)-5-amino-4-imidazolecarboxamide + L-Glutamate (R04558, EC 4.3.2.10). Catalysed by imidazole glycerol-phosphate synthase subunit HisF: hisF (KI616_06455); imidazole glycerol-phosphate synthase subunit HisH: hisH (KI616_06445).
6) D-erythro-1-(Imidazol-4-yl)glycerol 3-phosphate => 3-(Imidazol-4-yl)-2-oxopropyl phosphate. D-erythro-1-(Imidazol-4-yl)glycerol 3-phosphate <=> 3-(Imidazol-4-yl)-2-oxopropyl phosphate + H2O (R03457, EC 4.2.1.19). Catalysed by imidazoleglycerol-phosphate dehydratase: hisB (KI616_06440).
7) 3-(Imidazol-4-yl)-2-oxopropyl phosphate <=> L-Histidinol phosphate. L-Histidinol phosphate + 2-Oxoglutarate <=> 3-(Imidazol-4-yl)-2-oxopropyl phosphate + L-Glutamate (R03243, EC 2.6.1.9). Catalysed by histidinol-phosphate aminotransferase: KI616_06435, KI616_14430.
8) L-Histidinol phosphate => L-Histidinol. Reaction R03013. No gene is listed for this step.
9) L-Histidinol => L-Histidinal. L-Histidinol + NAD+ <=> L-Histidinal + NADH + H+ (R03012, EC 1.1.1.23). Catalysed by histidinol dehydrogenase: hisD (KI616_06430).
10) L-Histidinal => L-Histidine. L-Histidinal + H2O + NAD+ <=> L-Histidine + NADH + H+ (R01163, EC 1.1.1.23). Catalysed by histidinol dehydrogenase: hisD.

[Reaction sequence 2]
1) L-Histidine => Urocanate. L-Histidine <=> Urocanate + Ammonia (R01168, EC 4.3.1.3). Catalysed by histidine ammonia-lyase: hutH (KI616_19245).
2) Urocanate => 4-Imidazolone-5-propanoate. 4-Imidazolone-5-propanoate <=> Urocanate + H2O (R02914, EC 4.2.1.49). Catalysed by urocanate hydratase: KI616_16015, KI616_19240.
3) 4-Imidazolone-5-propanoate => N-Formimino-L-glutamate. 4-Imidazolone-5-propanoate + H2O <=> N-Formimino-L-glutamate (R02288, EC 3.5.2.7). Catalysed by imidazolonepropionase: hutI (KI616_16030), hutI (KI616_19255).
4) N-Formimino-L-glutamate => N-Formyl-L-glutamate. N-Formimino-L-glutamate + H2O <=> N-Formyl-L-glutamate + Ammonia (R02286, EC 3.5.3.13). Catalysed by formimidoylglutamate deiminase: KI616_16035.
5) N-Formyl-L-glutamate => L-Glutamate. N-Formyl-L-glutamate + H2O <=> Formate + L-Glutamate (R00525, EC 3.5.1.68). Catalysed by N-formylglutamate deformylase: hutG (KI616_05385), hutG (KI616_16040).
- Alternative to steps 4-5: N-Formimino-L-glutamate => L-Glutamate. N-Formimino-L-glutamate + H2O <=> L-Glutamate + Formamide (R02285, EC 3.5.3.8). Catalysed by formiminoglutamase: hutG (KI616_19260).

[Further reactions]
- L-Histidine => Hercynine. L-Histidine + 3 S-Adenosyl-L-methionine + H+ <=> Hercynine + 3 S-Adenosyl-L-homocysteine (R01169, EC 2.1.1.44). Catalysed by L-histidine Nalpha-methyltransferase: egtD (KI616_07160).
- Imidazole-4-acetaldehyde => Imidazole-4-acetate. Imidazole-4-acetaldehyde + NAD+ + H2O <=> Imidazole-4-acetate + NADH + H+ (R04065, EC 1.2.1.3). Catalysed by aldehyde dehydrogenase (NAD+): KI616_13900.

This pathway is Histidine metabolism - Hydrogenophaga taeniospiralis.
KEGG pathway htn00340
Class: Metabolism > Amino acid metabolism

[Modules complete in this genome]
- Histidine biosynthesis, PRPP => histidine (M00026)
- Histidine degradation, histidine => N-formiminoglutamate => glutamate (M00045)
